Organism: Malaciobacter halophilus. Proteins placed by automatic annotation (unreviewed entries).

Sub-pathway: L-glutamate from L-proline
Step 2 of 2: L-glutamate gamma-semialdehyde dehydrogenase (EC 1.2.1.88). Genes: CP960_07560 (A0A2N1J2S6)
  L-glutamate 5-semialdehyde + NAD(+) + H2O = L-glutamate + NADH + 2 H(+) [RHEA:30235]

Pathway: L-proline degradation into L-glutamate (amino-acid degradation) in Malaciobacter halophilus.
